Purine nucleoside salvage in Ectothiorhodospira marina

Class: Purine metabolism. Proteins placed by automatic annotation (unreviewed entries).

Member: S-methyl-5'-thioinosine phosphorylase (EC 2.4.2.44). Genes: SAMN05444515_10878 (A0A1H7LYI1)
  S-methyl-5'-thioinosine + phosphate = 5-(methylsulfanyl)-alpha-D-ribose 1-phosphate + hypoxanthine [RHEA:30643]
